Organism: Blautia hydrogenotrophica DSM 10507. Proteins placed by automatic annotation (unreviewed entries).

Sub-pathway: L-homoserine from L-aspartate
Step 1 of 3: aspartate kinase (EC 2.7.2.4). Genes: RUMHYD_02064 (C0CMH9)
  L-aspartate + ATP = 4-phospho-L-aspartate + ADP [RHEA:23776]
Step 3 of 3: homoserine dehydrogenase (EC 1.1.1.3). Genes: RUMHYD_01134 (C0CJW4), RUMHYD_01727 (C0CLK5)
  L-homoserine + NADP(+) = L-aspartate 4-semialdehyde + NADPH + H(+) [RHEA:15761]

Sub-pathway: O-acetyl-L-homoserine from L-homoserine
Step 1 of 1: homoserine O-acetyltransferase (EC 2.3.1.31). Genes: metAA (RUMHYD_00874, C0CJ56)
  L-homoserine + acetyl-CoA = O-acetyl-L-homoserine + CoA [RHEA:13701]

Pathway: L-methionine biosynthesis via de novo pathway (amino-acid biosynthesis) in Blautia hydrogenotrophica DSM 10507.
